# Riboflavin metabolism - Desulfurispirillum indicum
KEGG pathway din00740
Organism: Desulfurispirillum indicum (Prokaryotes > Bacteria > Chrysiogenota > Desulfurispirillum)
Derived from the reference map by orthology, which does not show that the pathway is active here.
Only part of this genome's gene assignments is listed here.
Class: Metabolism > Metabolism of cofactors and vitamins

## Reactions
Riboflavin => FMN. ATP + Riboflavin <=> ADP + FMN (R00549, EC 2.7.1.26). Catalysed by riboflavin kinase / FMN adenylyltransferase: Selin_0362.
FMN => FAD. ATP + FMN <=> Diphosphate + FAD (R00161, EC 2.7.7.2). Catalysed by riboflavin kinase / FMN adenylyltransferase: Selin_0362.
